# Nicotinate and nicotinamide metabolism - Dolichospermum compactum
KEGG pathway dcm00760
Organism: Dolichospermum compactum (Prokaryotes > Bacteria > Cyanobacteriota > Dolichospermum)
Projected from a reference pathway through KEGG orthologs, so not all of it need apply to this organism.
Only part of this genome's gene assignments is listed here.
Class: Metabolism > Metabolism of cofactors and vitamins

NAD biosynthesis, aspartate => quinolinate => NAD (module M00115, complete in this genome)
1. L-Aspartate => Iminoaspartate. L-Aspartate + Oxygen <=> Iminoaspartate + Hydrogen peroxide (R00481, EC 1.4.3.16). Catalysed by L-aspartate oxidase: NIES806_28990.
2. Iminoaspartate => Quinolinate. Quinolinate + 2 H2O + Orthophosphate <=> Iminoaspartate + Glycerone phosphate (R04292, EC 2.5.1.72). Catalysed by quinolinate synthase: NIES806_26730.
3. Quinolinate => Nicotinate D-ribonucleotide. Nicotinate D-ribonucleotide + Diphosphate + CO2 <=> Quinolinate + 5-Phospho-alpha-D-ribose 1-diphosphate (R03348, EC 2.4.2.19). Catalysed by nicotinate-nucleotide pyrophosphorylase (carboxylating): NIES806_10830.
4. Nicotinate D-ribonucleotide <=> Deamino-NAD+. ATP + Nicotinate D-ribonucleotide <=> Diphosphate + Deamino-NAD+ (R03005, EC 2.7.7.18). Catalysed by nicotinate-nucleotide adenylyltransferase: NIES806_25430.
5. Deamino-NAD+ => NAD+. ATP + Deamino-NAD+ + L-Glutamine + H2O <=> AMP + Diphosphate + NAD+ + L-Glutamate (R00257, EC 6.3.5.1). Catalysed by NAD+ synthase (glutamine-hydrolysing): NIES806_25450.

Further reactions
* Succinate semialdehyde => Succinate. Succinate semialdehyde + NAD+ + H2O <=> Succinate + NADH + H+ (R00713, EC 1.2.1.16). Catalysed by succinate-semialdehyde dehydrogenase / glutarate-semialdehyde dehydrogenase: NIES806_00940.
* Succinate semialdehyde => Succinate. Succinate semialdehyde + NADP+ + H2O <=> Succinate + NADPH + H+ (R00714, EC 1.2.1.16, 1.2.1.79). Catalysed by succinate-semialdehyde dehydrogenase / glutarate-semialdehyde dehydrogenase: NIES806_00940.
* Nicotinate D-ribonucleotide <=> Nicotinate. Nicotinate D-ribonucleotide + Diphosphate + ADP + Orthophosphate <=> Nicotinate + 5-Phospho-alpha-D-ribose 1-diphosphate + ATP + H2O + H+ (R01724, EC 6.3.4.21). Catalysed by nicotinate phosphoribosyltransferase: NIES806_25420.
* Nicotinate D-ribonucleotide => Nicotinate D-ribonucleoside. Nicotinate D-ribonucleotide + H2O <=> Nicotinate D-ribonucleoside + Orthophosphate (R03346, EC 3.1.3.5). Catalysed by 5'/3'-nucleotidase: NIES806_07720, NIES806_44480.
* Nicotinamide D-ribonucleotide <=> NAD+. ATP + Nicotinamide D-ribonucleotide <=> Diphosphate + NAD+ (R00137, EC 2.7.7.18). Catalysed by nicotinate-nucleotide adenylyltransferase: NIES806_25430.
* NAD+ => NADP+. ATP + NAD+ <=> ADP + NADP+ (R00104, EC 2.7.1.23). Catalysed by NAD+ kinase: NIES806_33330, NIES806_42160.
* NAD+ <=> NADP+. NADPH + NAD+ + H+ <=> NADP+ + NADH + H+ (R13176, EC 7.1.1.1). Catalysed by proton-translocating NAD(P)+ transhydrogenase subunit alpha: NIES806_27010, NIES806_27020; proton-translocating NAD(P)+ transhydrogenase subunit beta: NIES806_27030.
* Nicotinamide D-ribonucleotide => Nicotinamide-beta-riboside. Nicotinamide D-ribonucleotide + H2O <=> Nicotinamide-beta-riboside + Orthophosphate (R02323, EC 3.1.3.5). Catalysed by 5'/3'-nucleotidase: NIES806_07720, NIES806_44480.

Modules complete in this genome
* NAD biosynthesis, aspartate => quinolinate => NAD (M00115)
